Coenzyme metabolism > iron-sulfur cluster assembly machinery > cytosolic CIA system > assembly phase
Beta vulgaris, MapMan bin assignment (PLAZA 5.0)

Identifier: 7.11.3.1
Parent bin: Coenzyme metabolism > iron-sulfur cluster assembly machinery > cytosolic CIA system
Child terms with annotated genes: Coenzyme metabolism > iron-sulfur cluster assembly machinery > cytosolic CIA system > assembly phase > electron donor complex (2); Coenzyme metabolism > iron-sulfur cluster assembly machinery > cytosolic CIA system > assembly phase > scaffold protein (NBP35) (1)

Coenzyme metabolism > iron-sulfur cluster assembly machinery > cytosolic CIA system > assembly phase > electron donor complex (2):
EL10Ac2g04590, EL10Ac9g22923

Coenzyme metabolism > iron-sulfur cluster assembly machinery > cytosolic CIA system > assembly phase > scaffold protein (NBP35) (1):
EL10Ac7g16174
